Acetyl-CoA biosynthesis in Lactobacillus kalixensis DSM 16043

Class: Metabolic intermediate biosynthesis. Proteins placed by automatic annotation (unreviewed entries).

Sub-pathway: acetyl-CoA from acetate
Step 1 of 2: acetate kinase (EC 2.7.2.1). Genes: ackA (FC46_GL000708, A0A0R1UD99)
  acetate + ATP = acetyl phosphate + ADP [RHEA:11352]
